Endocytosis - Ceratosolen solmsi marchali (fig wasp)
KEGG pathway csol04144
Organism: Ceratosolen solmsi marchali (fig wasp) (Eukaryotes > Animals > Insects > Hymenoptera)
Projected from a reference pathway through KEGG orthologs, so not all of it need apply to this organism.
Class: Cellular Processes > Transport and catabolism

Endocytosis is a mechanism for cells to remove ligands, nutrients, and plasma membrane (PM) proteins, and lipids from the cell surface, bringing them into the cell interior. Transmembrane proteins entering through clathrin-dependent endocytosis (CDE) have sequences in their cytoplasmic domains that bind to the APs (adaptor-related protein complexes) and enable their rapid removal from the PM. In addition to APs and clathrin, there are numerous accessory proteins including dynamin. Depending on the various proteins that enter the endosome membrane, these cargoes are sorted to distinct destinations. Some cargoes, such as nutrient receptors, are recycled back to the PM. Ubiquitylated membrane proteins, such as activated growth-factor receptors, are sorted into intraluminal vesicles and eventually end up in the lysosome lumen via multivesicular endosomes (MVEs). There are distinct mechanisms of clathrin-independent endocytosis (CIE) depending upon the cargo and the cell type.

Interactions and regulation (reference wiring, genes placed by orthology):
* babo phosphorylates Smox.
* EndoA/EndoB binds Egfr.
* The complex of lqf + Eps-15 binds Egfr.
* Nedd4 group (Nedd4, elgi, Smurf, Su(dx)) ubiquitinates Egfr.
* Src64B phosphorylates 105365070 [CAV3].
* Vps45 binds Rbsn-5.
* Rbsn-5 binds Past1.
* Past1 binds Rip11.
* Rip11 binds Rab11.
* Vps60 binds Vps4.
* Vps4 binds Vta1.
* 105361720 [CHMP7] binds shrb.
* shrb binds ALiX.
* Chmp1 binds the complex of Vps4 + Vta1 and Vps2.
* Hrs binds Stam.
* Mvb12 binds ALiX.

Genes:
* step (105359117): cytohesin-1 isoform X1 [K18441]
* nuf (105359130): rab11 family-interacting protein 4 [K12485]
* 105359271: maspardin-like isoform X1 [K19367]
* Snx6 (105359391): sorting nexin-6 isoform X1 [K17920]
* 105359413: WAS protein family homolog 1-like [K18461]
* Nedd4 (105359460): E3 ubiquitin-protein ligase Nedd-4 [K10591; EC 2.3.2.26]
* 105359501: partitioning defective 3 homolog [K04237]
* Arpc5 (105359750): actin-related protein 2/3 complex subunit 5 [K05754]
* elgi (105360204): E3 ubiquitin-protein ligase NRDP1 [K11981; EC 2.3.2.27]
* Vsp37A (105360329): LOW QUALITY PROTEIN: vacuolar protein sorting-associated protein 37A [K12185]
* 105360784: WASH complex subunit FAM21-like [K18462]
* Vps60 (105360798): charged multivesicular body protein 5 [K12198]
* CCDC53 (105361056): WASH complex subunit CCDC53 homolog [K18463]
* Arf102F (105361088): ADP-ribosylation factor 2 [K07939]
* Rab7 (105361105): ras-related protein Rab-7a [K07897; EC 3.6.5.2]
* Rbsn-5 (105361278): rabenosyn-5 [K12481]
* Rho1 (105361334): ras-like GTP-binding protein Rho1 isoform X1 [K04513]
* siz (105361341): IQ motif and SEC7 domain-containing protein 1 [K12495]
* 105361398: kinesin heavy chain isoform X1 [K10396; EC 5.6.1.3]
* shrb (105361577): charged multivesicular body protein 4b [K12194]
* PIP5K59B (105361599): probable phosphatidylinositol phosphate kinase DDB_G0267588 [K00889; EC 2.7.1.68]
* 105361720: charged multivesicular body protein 7 [K15053]
* Amph (105361774): myc box-dependent-interacting protein 1 [K12562]
* Arp2 (105361892): actin-related protein 2 isoform X1 [K17260]
* Chc (105361926): clathrin heavy chain [K04646]
* lsn (105362153): vacuolar-sorting protein SNF8 [K12188]
* Snx3 (105362179): sorting nexin-12 [K17918]
* 105362193: neural Wiskott-Aldrich syndrome protein [K23612]
* 105362240: protein RUFY3 isoform X1 [K12482]
* Arp3 (105362299): actin-related protein 3 [K18584]
* Arpc3A (105362315): actin-related protein 2/3 complex subunit 3 [K05756]
* Efa6 (105362351): PH and SEC7 domain-containing protein 2 isoform X1 [K12494]
* 105362389: LOW QUALITY PROTEIN: heat shock 70 kDa protein cognate 4-like [K03283]
* Arpc1 (105362502): actin-related protein 2/3 complex subunit 1A [K05757]
* lqf (105362515): epsin-2 isoform X1 [K12471]
* Smurf (105362528): E3 ubiquitin-protein ligase SMURF2 [K04678; EC 2.3.2.26]
* AP-2alpha (105362617): LOW QUALITY PROTEIN: AP-2 complex subunit alpha [K11824]
* 105362631: sorting nexin-4-like [K17919]
* Past1 (105362846): EH domain-containing protein 3 [K12483]
* Chmp1 (105362957): charged multivesicular body protein 1b [K12197]
* Ist1 (105362958): IST1 homolog [K19476]
* cpb (105362962): F-actin-capping protein subunit beta [K10365]
* Gprk2 (105363233): G protein-coupled receptor kinase 2 isoform X1 [K08291; EC 2.7.11.16]
* Vps36 (105363279): vacuolar protein-sorting-associated protein 36 isoform X1 [K12190]
* Vps26 (105363363): vacuolar protein sorting-associated protein 26B-like [K18466]
* 105363576: cdc42 homolog [K04393]
* aPKC (105363841): atypical protein kinase C [K06069; EC 2.7.11.13]
* Pld (105363898): phospholipase D2 [K01115; EC 3.1.4.4]
* par-6 (105363968): partitioning defective protein 6 isoform X1 [K06093]
* Gprk1 (105363982): G protein-coupled receptor kinase 1 [K00910; EC 2.7.11.15]
* Vps28 (105364039): vacuolar protein sorting-associated protein 28 homolog [K12184]
* shi (105364181): dynamin isoform X1 [K01528; EC 3.6.5.5]
* Vps20 (105364386): charged multivesicular body protein 6-A [K12195]
* AP-2mu (105364556): AP-2 complex subunit mu [K11826]
* Vps25 (105364663): vacuolar protein-sorting-associated protein 25 [K12189]
* Rab8 (105364679): ras-related protein Rab-8A isoform X1 [K07901]
* Su(dx) (105364765): E3 ubiquitin-protein ligase Su(dx) [K05633; EC 2.3.2.26]
* Sara (105364860): zinc finger FYVE domain-containing protein 16 [K04679]
* Vps4 (105365042): vacuolar protein sorting-associated protein 4B [K12196]
* ArfGAP1 (105365047): ADP-ribosylation factor GTPase-activating protein 1 isoform X1 [K12492]
* 105365070: caveolin-3-like [K12959]
* Clc (105365408): clathrin light chain isoform X1 [K04645]
* Vps37B (105365424): vacuolar protein sorting-associated protein 37B [K12185]
* Rab11 (105365434): ras-related protein Rab-11A [K07904]
* Vps2 (105365439): charged multivesicular body protein 2a [K12191]
* ArfGAP3 (105365504): ADP-ribosylation factor GTPase-activating protein 2 [K12493]
* Snx1 (105365759): sorting nexin-2 [K17917]
* Src64B (105365761): tyrosine-protein kinase Src64B [K05704; EC 2.7.10.2]
* EndoA (105365805): endophilin-A isoform X1 [K11247]
* Arf79F (105365894): ADP-ribosylation factor 1 [K07937]
* TSG101 (105365976): tumor susceptibility gene 101 protein [K12183]
* AP-2sigma (105366000): AP-2 complex subunit sigma [K11827]
* 105366066: formin-like protein 3 [K23612]
* Rbpn-5 (105366134): rab GTPase-binding effector protein 1 [K12480]
* Asap (105366241): arf-GAP with SH3 domain, ANK repeat and PH domain-containing protein 1 isoform X1 [K12488]
* garz (105366284): golgi-specific brefeldin A-resistance guanine nucleotide exchange factor 1 [K18443]
* Rip11 (105366445): rab11 family-interacting protein 2 [K12484]
* Sec71 (105366475): brefeldin A-inhibited guanine nucleotide-exchange protein 1 [K18442]
* Hrs (105366498): LOW QUALITY PROTEIN: hepatocyte growth factor-regulated tyrosine kinase substrate [K12182]
* Stam (105366583): signal transducing adapter molecule 1 [K04705]
* Git (105366603): ARF GTPase-activating protein GIT1 [K12487]
* Smox (105366782): mothers against decapentaplegic homolog 3-like isoform X1 [K23605]
* krz (105366788): beta-arrestin-1 isoform X1 [K04439]
* Eps-15 (105366823): epidermal growth factor receptor substrate 15-like 1 [K12472]
* SWIP (105366870): WASH complex subunit 7 [K18465]
* Rab10 (105367264): ras-related protein Rab-10 [K07903]
* Dab (105367269): uncharacterized protein LOC105367269 [K12475]
* Strump (105367287): WASH complex subunit strumpellin [K18464]
* cpa (105367320): F-actin-capping protein subunit alpha [K10364]
* Vps24 (105367334): charged multivesicular body protein 3 [K12193]
* 105367376: stromal membrane-associated protein 1 [K12486]
* babo (105367453): TGF-beta receptor type-1 isoform X1 [K04674; EC 2.7.11.30]
* Egfr (105367460): LOW QUALITY PROTEIN: epidermal growth factor receptor [K04361; EC 2.7.10.1]
* Arpc2 (105367532): probable actin-related protein 2/3 complex subunit 2 [K05758]
* Vps45 (105367556): vacuolar protein sorting-associated protein 45 [K12479]
* Arpc4 (105367792): actin-related protein 2/3 complex subunit 4 [K05755]
* Arf51F (105367896): ADP-ribosylation factor 6 [K07941]
* EndoB (105368131): endophilin-B1 [K11248]
* ALiX (105368154): programmed cell death 6-interacting protein [K12200]
* Mvb12 (105368517): uncharacterized protein LOC105368517 isoform X1 [K12186]
* 105368542: cdc42 homolog [K04393]
* Hsc70-4 (105368644): heat shock 70 kDa protein cognate 4 [K03283]
* Rab5 (105368668): ras-related protein Rab-5B [K07888, K07889]
* 105368802: heat shock protein 68-like [K03283]
* Vps29 (105368887): vacuolar protein sorting-associated protein 29 [K18467]
* 105368891: vacuolar protein sorting-associated protein 35 [K18468]
* Vta1 (105368954): vacuolar protein sorting-associated protein VTA1 homolog [K12199]
* Rab35 (105368985): ras-related protein Rab-35 [K07876]
* 105369038: arrestin homolog [K04439]
* 105369050: low density lipoprotein receptor adapter protein 1-like [K12474]

Compounds on the reference map, across all species:
GDP; GTP; 1-Phosphatidyl-1D-myo-inositol 3-phosphate; 1-Phosphatidyl-D-myo-inositol 4,5-bisphosphate; Phosphatidylinositol-3,4,5-trisphosphate; 1-Phosphatidyl-1D-myo-inositol 3,5-bisphosphate

Related pathways:
* Phosphatidylinositol signaling system; SNARE interactions in vesicular transport; Lysosome; TGF-beta signaling pathway
